A KEGG organism pathway
Organism: Paracoccus suum (Prokaryotes > Bacteria > Alphaproteobacteria > Paracoccus)
Genes are placed on KEGG's reference pathway by orthology. The organism may not use every step.
Only part of this genome's gene assignments is listed here.

## Reactions
  L-Methionine => S-Adenosyl-L-methionine. Orthophosphate + Diphosphate + S-Adenosyl-L-methionine <=> ATP + L-Methionine + H2O (R00177, EC 2.5.1.6). Catalysed by S-adenosylmethionine synthetase: DRW48_10125.
  3-Dehydroshikimate => 3,5-Dehydroshikimate. 3-Dehydroshikimate + NADP+ <=> 3,5-Dehydroshikimate + NADPH + H+ (R12885, EC 1.1.1.25). Catalysed by shikimate dehydrogenase: DRW48_03725.

The pathway described above: Biosynthesis of various plant secondary metabolites - Paracoccus suum
KEGG pathway pars00999
Class: Metabolism > Biosynthesis of other secondary metabolites
